Pathway: One carbon pool by folate - Allobranchiibius sp. GilTou73
KEGG pathway alx00670
Organism: Allobranchiibius sp. GilTou73 (Prokaryotes > Bacteria > Actinomycetota > Allobranchiibius)
The steps and any description are KEGG's general ones. This genome's genes are matched to them by orthology.
Class: Metabolism > Metabolism of cofactors and vitamins

[Betaine biosynthesis, choline => betaine (module M00555, complete in this genome)]
(1) Choline => Betaine aldehyde. Choline + Acceptor <=> Betaine aldehyde + Reduced acceptor (R01025, EC 1.1.99.1). Catalysed by choline dehydrogenase: LVQ62_12790.
(2) Betaine aldehyde => Betaine. Betaine aldehyde + NAD+ + H2O <=> Betaine + NADH + 2 H+ (R02565, EC 1.2.1.8). Catalysed by betaine-aldehyde dehydrogenase: LVQ62_15225. Alternatively: Betaine aldehyde + NADP+ + H2O <=> Betaine + NADPH + 2 H+ (R02566, EC 1.2.1.8). Catalysed by betaine-aldehyde dehydrogenase: LVQ62_15225.

[C1-unit interconversion, prokaryotes (module M00140, partly present)]
(1) Tetrahydrofolate <=> 5,10-Methylenetetrahydrofolate. 5,10-Methylenetetrahydrofolate + Glycine + H2O <=> Tetrahydrofolate + L-Serine (R00945, EC 2.1.2.1). Catalysed by glycine hydroxymethyltransferase: LVQ62_08600.
(2) 5,10-Methylenetetrahydrofolate <=> 5,10-Methenyltetrahydrofolate. 5,10-Methylenetetrahydrofolate + NADP+ <=> 5,10-Methenyltetrahydrofolate + NADPH (R01220, EC 1.5.1.5). Catalysed by methylenetetrahydrofolate dehydrogenase (NADP+) / methenyltetrahydrofolate cyclohydrolase: LVQ62_07835.
(3) 5,10-Methenyltetrahydrofolate <=> 10-Formyltetrahydrofolate. 5,10-Methenyltetrahydrofolate + H2O <=> 10-Formyltetrahydrofolate + H+ (R01655, EC 3.5.4.9). Catalysed by methylenetetrahydrofolate dehydrogenase (NADP+) / methenyltetrahydrofolate cyclohydrolase: LVQ62_07835.
(4) 10-Formyltetrahydrofolate <=> Tetrahydrofolate. Reaction R00943. No gene is listed for this step.

[Methionine degradation (module M00035, partly present)]
(1) L-Methionine => S-Adenosyl-L-methionine. Orthophosphate + Diphosphate + S-Adenosyl-L-methionine <=> ATP + L-Methionine + H2O (R00177, EC 2.5.1.6). Catalysed by S-adenosylmethionine synthetase: metK (LVQ62_13530).
(2) S-Adenosyl-L-methionine => S-Adenosyl-L-homocysteine. Reaction R04858. No gene is listed for this step.
(3) S-Adenosyl-L-homocysteine => L-Homocysteine. S-Adenosyl-L-homocysteine + H2O <=> Adenosine + L-Homocysteine (R00192, EC 3.13.2.1). Catalysed by adenosylhomocysteinase: ahcY (LVQ62_16140).
(4) L-Serine + L-Homocysteine => L-Cystathionine. Reaction R01290. No gene is listed for this step.

[Further reactions]
Tetrahydrofolate <=> 5,10-Methylenetetrahydrofolate. [Protein]-S8-aminomethyldihydrolipoyllysine + Tetrahydrofolate <=> Dihydrolipoylprotein + 5,10-Methylenetetrahydrofolate + Ammonia (R04125, EC 2.1.2.10). Catalysed by glycine cleavage system T protein (aminomethyltransferase): gcvT (LVQ62_10365).
5,10-Methylenetetrahydrofolate <=> Dihydrofolate. dUMP + 5,10-Methylenetetrahydrofolate <=> Dihydrofolate + dTMP (R02101, EC 2.1.1.45). Catalysed by thymidylate synthase: LVQ62_09525.
5,10-Methylenetetrahydrofolate => 5-Methyltetrahydrofolate. 5-Methyltetrahydrofolate + NAD+ <=> 5,10-Methylenetetrahydrofolate + NADH + H+ (R07168, EC 1.5.1.54). Catalysed by methylenetetrahydrofolate reductase (NADH): LVQ62_10580.
5,10-Methenyltetrahydrofolate => Folinic acid. Folinic acid <=> 5,10-Methenyltetrahydrofolate + H2O (R02300, EC 2.1.2.10). Catalysed by glycine cleavage system T protein (aminomethyltransferase): gcvT.
Folinic acid => 5,10-Methenyltetrahydrofolate. ATP + Folinic acid + H+ <=> ADP + Orthophosphate + 5,10-Methenyltetrahydrofolate (R02301, EC 6.3.3.2). Catalysed by 5-formyltetrahydrofolate cyclo-ligase: LVQ62_00275.
5,10-Methenyltetrahydrofolate => Tetrahydrofolate. 5'-Phosphoribosylglycinamide + 5,10-Methenyltetrahydrofolate + H2O <=> 5'-Phosphoribosyl-N-formylglycinamide + Tetrahydrofolate (R04326, EC 2.1.2.2). Catalysed by phosphoribosylglycinamide formyltransferase 1: purN (LVQ62_07810).
10-Formyltetrahydrofolate <=> Tetrahydrofolate. 10-Formyltetrahydrofolate + 5'-Phosphoribosylglycinamide <=> Tetrahydrofolate + 5'-Phosphoribosyl-N-formylglycinamide (R04325, EC 2.1.2.2). Catalysed by phosphoribosylglycinamide formyltransferase 1: purN.
10-Formyltetrahydrofolate <=> Tetrahydrofolate. 10-Formyltetrahydrofolate + 1-(5'-Phosphoribosyl)-5-amino-4-imidazolecarboxamide <=> Tetrahydrofolate + 1-(5'-Phosphoribosyl)-5-formamido-4-imidazolecarboxamide (R04560, EC 2.1.2.3). Catalysed by phosphoribosylaminoimidazolecarboxamide formyltransferase / IMP cyclohydrolase: purH (LVQ62_07815).

[Other genes on the map]
gcvP (LVQ62_12940): aminomethyl-transferring glycine dehydrogenase [K00281; EC 1.4.4.2]
lpdA (LVQ62_10355): dihydrolipoyl dehydrogenase [K00382; EC 1.8.1.4]
lpdA (LVQ62_13935): dihydrolipoyl dehydrogenase [K00382; EC 1.8.1.4]
gcvH (LVQ62_12965): glycine cleavage system protein GcvH [K02437]

[Modules complete in this genome]
Betaine biosynthesis, choline => betaine (M00555)
Glycine cleavage system (M00621)
